A KEGG organism pathway
Organism: Allorhizobium ampelinum (Prokaryotes > Bacteria > Alphaproteobacteria > Allorhizobium)
The steps and any description are KEGG's general ones. This genome's genes are matched to them by orthology.

Reaction sequence 1 (genes listed for only part of it):
Step 1: Acetyl-CoA => Pyruvate. Reaction R01196 or R10866. No gene is listed for this step.
Step 2: Pyruvate => Phosphoenolpyruvate. ATP + Pyruvate + Orthophosphate <=> AMP + Phosphoenolpyruvate + Diphosphate (R00206, EC 2.7.9.1). Catalysed by pyruvate, orthophosphate dikinase: ppdK (Avi_1102).
Step 3: Phosphoenolpyruvate => Oxaloacetate. Reaction R00345. No gene is listed for this step.
Alternative to steps 2-3: Pyruvate => Oxaloacetate. ATP + Pyruvate + HCO3- <=> ADP + Orthophosphate + Oxaloacetate (R00344, EC 6.4.1.1). Catalysed by pyruvate carboxylase: pycA (Avi_4375).
Step 4: Oxaloacetate => (S)-Malate. (S)-Malate + NAD+ <=> Oxaloacetate + NADH + H+ (R00342, EC 1.1.1.37). Catalysed by malate dehydrogenase: mdh (Avi_4129).
Step 5: (S)-Malate <=> Fumarate. (S)-Malate <=> Fumarate + H2O (R01082, EC 4.2.1.2). Catalysed by fumarate hydratase, class I: Avi_2076; fumarate hydratase, class II: fumC (Avi_2077).
Step 6: Fumarate <=> Succinate. Quinone + Succinate <=> Hydroquinone + Fumarate (R02164, EC 1.3.5.1). Catalysed by succinate dehydrogenase flavoprotein subunit: sdhA (Avi_4135); succinate dehydrogenase iron-sulfur subunit: sdhB (Avi_4134); succinate dehydrogenase cytochrome b subunit: sdhC (Avi_4137); succinate dehydrogenase membrane anchor subunit: sdhD (Avi_4136).
Step 7: Succinate => Succinyl-CoA. ATP + Succinate + CoA <=> ADP + Orthophosphate + Succinyl-CoA (R00405, EC 6.2.1.5). Catalysed by succinyl-CoA synthetase alpha subunit: sucD (Avi_4124); succinyl-CoA synthetase beta subunit: sucC (Avi_4127).
Step 8: Succinyl-CoA => 2-Oxoglutarate. Reaction R01197. No gene is listed for this step.
Step 9: 2-Oxoglutarate => Isocitrate. Isocitrate + NADP+ <=> 2-Oxoglutarate + CO2 + NADPH + H+ (R00267, EC 1.1.1.42). Catalysed by isocitrate dehydrogenase: icdA (Avi_1913).
Step 10: Isocitrate => cis-Aconitate. Isocitrate <=> cis-Aconitate + H2O (R01900, EC 4.2.1.3). Catalysed by aconitate hydratase: acnA (Avi_4187).
Step 11: cis-Aconitate => Citrate. Citrate <=> cis-Aconitate + H2O (R01325, EC 4.2.1.3). Catalysed by aconitate hydratase: acnA.
Step 12: Citrate => (3S)-Citryl-CoA. Reaction R01322. No gene is listed for this step.
Step 13: (3S)-Citryl-CoA => Oxaloacetate + Acetyl-CoA. Reaction R00354. No gene is listed for this step.

Further reactions:
Acetyl-CoA => Malonyl-CoA. ATP + Acetyl-CoA + HCO3- <=> ADP + Orthophosphate + Malonyl-CoA (R00742, EC 6.4.1.2). Catalysed by acetyl-CoA carboxylase, biotin carboxylase subunit: accC (Avi_1787), accC (Avi_5868), accC (Avi_7655); acetyl-CoA carboxylase carboxyl transferase subunit alpha: accA (Avi_4057); acetyl-CoA carboxylase carboxyl transferase subunit beta: Avi_0022; acetyl-CoA carboxylase biotin carboxyl carrier protein: accB (Avi_7654), accB (Avi_1788), Avi_5866.
(S)-Methylmalonyl-CoA => (R)-Methylmalonyl-CoA. (R)-Methylmalonyl-CoA <=> (S)-Methylmalonyl-CoA (R02765, EC 5.1.99.1). Catalysed by methylmalonyl-CoA/ethylmalonyl-CoA epimerase: gloA (Avi_1733).
(R)-Methylmalonyl-CoA <=> Succinyl-CoA (R00833, EC 5.4.99.2). Catalysed by methylmalonyl-CoA mutase: mutA (Avi_5687).
Acetoacetyl-CoA => Acetyl-CoA. 2 Acetyl-CoA <=> CoA + Acetoacetyl-CoA (R00238, EC 2.3.1.9). Catalysed by acetyl-CoA C-acetyltransferase: Avi_0598, phbA (Avi_4344), Avi_7411.
Formate + Tetrahydrofolate => 10-Formyltetrahydrofolate. Tetrahydrofolate + Formate + ATP <=> ADP + Orthophosphate + 10-Formyltetrahydrofolate (R00943, EC 6.3.4.3). Catalysed by formate--tetrahydrofolate ligase: Avi_3272.
10-Formyltetrahydrofolate => 5,10-Methenyltetrahydrofolate. 5,10-Methenyltetrahydrofolate + H2O <=> 10-Formyltetrahydrofolate + H+ (R01655, EC 3.5.4.9). Catalysed by methylenetetrahydrofolate dehydrogenase (NADP+) / methenyltetrahydrofolate cyclohydrolase: folD (Avi_0782).
5,10-Methenyltetrahydrofolate => 5,10-Methylenetetrahydrofolate. 5,10-Methylenetetrahydrofolate + NADP+ <=> 5,10-Methenyltetrahydrofolate + NADPH (R01220, EC 1.5.1.5). Catalysed by methylenetetrahydrofolate dehydrogenase (NADP+) / methenyltetrahydrofolate cyclohydrolase: folD.
5,10-Methylenetetrahydrofolate => 5-Methyltetrahydrofolate. 5-Methyltetrahydrofolate + NAD+ <=> 5,10-Methylenetetrahydrofolate + NADH + H+ (R07168, EC 1.5.1.54). Catalysed by methylenetetrahydrofolate reductase (NADH): metF (Avi_2925), metF (Avi_5841).
Acetate => Acetyl-CoA. ATP + Acetate + CoA <=> AMP + Diphosphate + Acetyl-CoA (R00235, EC 6.2.1.1). Catalysed by acetyl-CoA synthetase: Avi_3985, acs (Avi_4377).

This pathway is Carbon fixation pathways in prokaryotes - Allorhizobium ampelinum.
KEGG pathway avi00720
Class: Metabolism > Energy metabolism

Carbon fixation is an important pathway for autotrophs living in various environments. Plants and cyanobacteria fix CO2 as organic compounds using solar energy mainly by the reductive pentose phosphate cycle (also called Calvin cycle, Calvin-Benson cycle, or Calvin-Benson-Bassham cycle). There are, at least, five additional carbon fixation pathways known to exist in autotrophic bacteria and archaea, which differ in reducing compounds, energy source, and oxygen sensitivity of enzymes. (i) The reductive citric acid cycle (Arnon-Buchanan cycle) is found in microaerophiles and anaerobes, such as green sulfur bacteria. In one complete turn of this cycle, four molecules of CO2 are fixed by the enzymes that are sensitive to oxygen, resulting in the production of one molecule of oxaloacetate, which is itself an intermediate of the cycle. (ii) The reductive acetyl-CoA pathway (Wood-Ljungdahl pathway) is found in strictly anaerobic bacteria and archaea (Proteobacteria, Planctomycetes, Spirochaetes, and Euryarchaeota), some of which are methane-forming. A bifunctional enzyme, carbon monoxide dehydrogenase/acetyl-CoA synthase, catalyzes the reactions from CO2 to CO and from CO2 to a methyl group, and then to generate acetyl-CoA. (iii) The 3-hydroxypropionate bicycle is found in some green non-sulphur bacteria of the family Chloroflexaceae. In one complete turn of this bicycle, three molecules of bicarbonate are converted into one molecule of pyruvate. In addition, this bicycle provides the secondary benefit of useful intermediates for biosynthesis: acetyl-CoA, glyoxylate, and succinyl-CoA. (iv) The hydroxypropionate-hydroxybutyrate cycle is found in aerobic Crenarchaeota, Acidianus, Metallosphaera, and Sulfolobales. Some of the intermediates and the carboxylation reactions are the same as in the 3-hydroxypropionate bicycle. One complete turn of this cycle generates two molecules of acetyl-CoA, one of which is reutilized in the the cycle and the other is removed for cell material biosynthesis. (v) The dicarboxylate-hydroxybutyrate cycle was named after its intermediates: succinate (a kind of dicarboxylate) and hydroxybutyrate. This cycle has been found only in Ignicoccus hospitals, a strictly anaerobic hyperthermophilic archaea. Recent genome study suggests that this cycle may exist in Desulfurococcales (to which Ignicoccus belongs) and Thermoproteales (a taxon close to the origin of archaea). The first half of the cycle, from acetyl-CoA to succinate-CoA, corresponds to the reductive citric acid cycle and the latter half of the cycle, from succinate-CoA to two molecules of acetyl-CoA, corresponds to the hydroxypropionate-hydroxybutyrate cycle.
